Biotin biosynthesis in Bacillus swezeyi

Class: Cofactor biosynthesis. Proteins placed by automatic annotation (unreviewed entries).

Sub-pathway: 7,8-diaminononanoate from 8-amino-7-oxononanoate (SAM route)
Step 1 of 1: adenosylmethionine--8-amino-7-oxononanoate transaminase (EC 2.6.1.62). Genes: bioA (BW143_00165, A0A1R1RTM0)
  (8S)-8-amino-7-oxononanoate + S-adenosyl-L-methionine = S-adenosyl-4-methylsulfanyl-2-oxobutanoate + (7R,8S)-7,8-diammoniononanoate [RHEA:16861]

Sub-pathway: biotin from 7,8-diaminononanoate
Step 1 of 2: dethiobiotin synthase (EC 6.3.3.3). Genes: bioD (BW143_00155, A0A1R1QZE7)
  (7R,8S)-7,8-diammoniononanoate + CO2 + ATP = (4R,5S)-dethiobiotin + ADP + phosphate + 3 H(+) [RHEA:15805]
  (7R,8S)-8-amino-7-(carboxyamino)nonanoate + ATP = (4R,5S)-dethiobiotin + ADP + phosphate + H(+) [RHEA:63684]
Step 2 of 2: biotin synthase (EC 2.8.1.6). Genes: bioB (BW143_00150, A0A1R1QZG5)
  (4R,5S)-dethiobiotin + (sulfur carrier)-SH + 2 reduced [2Fe-2S]-[ferredoxin] + 2 S-adenosyl-L-methionine = (sulfur carrier)-H + biotin + 2 5'-deoxyadenosine + 2 L-methionine + 2 oxidized [2Fe-2S]-[ferredoxin] [RHEA:22060]

Not placed at a step:
Member: 8-amino-7-oxononanoate synthase (EC 2.3.1.47). Genes: BW143_00160 (A0A1R1QZN8), BW143_05450 (A0A1R1RZH8)
  6-carboxyhexanoyl-[ACP] + L-alanine + H(+) = (8S)-8-amino-7-oxononanoate + holo-[ACP] + CO2 [RHEA:42288]
